Pathway: Arginine biosynthesis - Brucella canis ATCC 23365
KEGG pathway bcs00220
Organism: Brucella canis ATCC 23365 (Prokaryotes > Bacteria > Alphaproteobacteria > Brucella)
The steps and any description are KEGG's general ones. This genome's genes are matched to them by orthology.
Class: Metabolism > Amino acid metabolism

Ornithine biosynthesis, glutamate => ornithine (module M00028, complete in this genome):
1) L-Glutamate => N-Acetyl-L-glutamate. Acetyl-CoA + L-Glutamate <=> CoA + N-Acetyl-L-glutamate (R00259, EC 2.3.1.1). Catalysed by glutamate N-acetyltransferase / amino-acid N-acetyltransferase: argJ (BCAN_A1985).
2) N-Acetyl-L-glutamate => N-Acetyl-L-glutamate 5-phosphate. ATP + N-Acetyl-L-glutamate <=> ADP + N-Acetyl-L-glutamate 5-phosphate (R02649, EC 2.7.2.8). Catalysed by acetylglutamate kinase: argB (BCAN_B1046).
3) N-Acetyl-L-glutamate 5-phosphate => N-Acetyl-L-glutamate 5-semialdehyde. N-Acetyl-L-glutamate 5-semialdehyde + Orthophosphate + NADP+ <=> N-Acetyl-L-glutamate 5-phosphate + NADPH + H+ (R03443, EC 1.2.1.38). Catalysed by N-acetyl-gamma-glutamyl-phosphate reductase: argC (BCAN_A0801).
4) N-Acetyl-L-glutamate 5-semialdehyde => N-Acetylornithine. N-Acetylornithine + 2-Oxoglutarate <=> N-Acetyl-L-glutamate 5-semialdehyde + L-Glutamate (R02283, EC 2.6.1.11). Catalysed by acetylornithine/N-succinyldiaminopimelate aminotransferase: argD (BCAN_A0307).
5) N-Acetylornithine <=> L-Ornithine. N-Acetylornithine + L-Glutamate <=> L-Ornithine + N-Acetyl-L-glutamate (R02282, EC 2.3.1.35). Catalysed by glutamate N-acetyltransferase / amino-acid N-acetyltransferase: argJ.

Arginine biosynthesis, ornithine => arginine (module M00844, complete in this genome):
1) Carbamoyl phosphate + L-Ornithine => L-Citrulline. Carbamoyl phosphate + L-Ornithine <=> Orthophosphate + L-Citrulline (R01398, EC 2.1.3.3). Catalysed by ornithine carbamoyltransferase: argF (BCAN_A0308).
2) L-Citrulline + L-Aspartate => N-(L-Arginino)succinate. ATP + L-Citrulline + L-Aspartate <=> AMP + Diphosphate + N-(L-Arginino)succinate (R01954, EC 6.3.4.5). Catalysed by argininosuccinate synthase: argG (BCAN_A0075).
3) N-(L-Arginino)succinate => L-Arginine + Fumarate. N-(L-Arginino)succinate <=> Fumarate + L-Arginine (R01086, EC 4.3.2.1). Catalysed by argininosuccinate lyase: argH (BCAN_A2026).

Ornithine-ammonia cycle (module M00978, partly present):
1) Ammonia => L-Glutamine. ATP + L-Glutamate + Ammonia <=> ADP + Orthophosphate + L-Glutamine (R00253, EC 6.3.1.2). Catalysed by glutamine synthetase: glnA (BCAN_A1020), BCAN_B0740, BCAN_B0777.
2) L-Glutamine => Carbamoyl phosphate. 2 ATP + L-Glutamine + HCO3- + H2O <=> 2 ADP + Orthophosphate + L-Glutamate + Carbamoyl phosphate (R00575, EC 6.3.5.5). Catalysed by carbamoyl-phosphate synthase large subunit: carB (BCAN_A1526); carbamoyl-phosphate synthase small subunit: carA (BCAN_A1521).
3) Carbamoyl phosphate => L-Citrulline. Reaction R01398 (argF), as in step 1 of module M00844.
4) L-Citrulline => N-(L-Arginino)succinate. Reaction R01954 (argG), as in step 2 of module M00844.
5) N-(L-Arginino)succinate => L-Arginine. Reaction R01086 (argH), as in step 3 of module M00844.
6) L-Arginine => CO2 + Ammonia. Reaction R13308. No gene is listed for this step.

Further reactions:
* L-Arginine => L-Ornithine + Urea. L-Arginine + H2O <=> L-Ornithine + Urea (R00551, EC 3.5.3.1). Catalysed by arginase: rocF (BCAN_B0919).
* L-Glutamate <=> Ammonia. L-Glutamate + NAD+ + H2O <=> 2-Oxoglutarate + Ammonia + NADH + H+ (R00243, EC 1.4.1.2). Catalysed by glutamate dehydrogenase: BCAN_A1857.
* L-Glutamate <=> Ammonia. L-Glutamate + NADP+ + H2O <=> 2-Oxoglutarate + Ammonia + NADPH + H+ (R00248, EC 1.4.1.4). Catalysed by glutamate dehydrogenase (NADP+): gdhA (BCAN_A0230).
* L-Glutamine => Ammonia. L-Glutamine + H2O <=> L-Glutamate + Ammonia (R00256, EC 3.5.1.2, 6.3.5.5). Catalysed by glutaminase: BCAN_B0342; carbamoyl-phosphate synthase large subunit: carB; carbamoyl-phosphate synthase small subunit: carA; phosphoribosylformylglycinamidine synthase subunit PurQ / glutaminase: purQ (BCAN_A0855).
* Urea => Ammonia + HCO3-. Urea + 2 H2O <=> HCO3- + 2 Ammonia (R13420, EC 3.5.1.5). Catalysed by urease subunit alpha: ureC (BCAN_A0273), ureC (BCAN_A1385); urease subunit beta: ureB (BCAN_A0272), ureB (BCAN_A1384); urease subunit gamma: ureA (BCAN_A0271), ureA (BCAN_A1383).
* 2-Oxoglutarate => L-Glutamate. L-Aspartate + 2-Oxoglutarate <=> Oxaloacetate + L-Glutamate (R00355, EC 2.6.1.1). Catalysed by aspartate aminotransferase: aspC (BCAN_A1532).

Compounds on the reference map, across all species:
CO2; Ammonia; L-Glutamate; 2-Oxoglutarate; L-Aspartate; L-Arginine; L-Glutamine; L-Ornithine; Urea; Fumarate; Carbamoyl phosphate; HCO3-; L-Citrulline; N-Acetylornithine; N-Acetyl-L-glutamate; Urea-1-carboxylate; N-Acetyl-L-glutamate 5-semialdehyde; N-(L-Arginino)succinate; N-Acetyl-L-glutamate 5-phosphate; N-Acetyl-L-citrulline; LysW-L-glutamate; LysW-L-glutamyl 5-phosphate; LysW-L-glutamate 5-semialdehyde; LysW-L-ornithine

Modules complete in this genome:
* Ornithine biosynthesis, glutamate => ornithine (M00028)
* Arginine biosynthesis, ornithine => arginine (M00844)

Related pathways:
* Citrate cycle (TCA cycle); Pyrimidine metabolism; Alanine, aspartate and glutamate metabolism; Arginine and proline metabolism; D-Amino acid metabolism; Nitrogen metabolism
